2692424.3 (emmamglass/ProbioticsAndWomensHealth): Ubiquinone and other terpenoid-quinone biosynthesis
Organism: Acidiluteibacter ferrifornacis
22 reactions and 28 genes.
The model file names no subsystems; reactions are grouped by the subsystem or pathway that their identifiers have in BiGG, VMH, KEGG or MetaCyc, so a group may be only a fragment of its pathway.
Gene identifiers with a prefix, such as mgin:FRZ54_05350, appear to be sequence matches in KEGG and can belong to other species.

1. R07501, EC 2.1.1.-, 2.1.1.295
   2-Methyl-6-phytylquinol + S-Adenosyl-L-methionine -> 2,3-Dimethyl-5-phytylquinol + S-Adenosyl-homocysteine + H+  (cytosol)
   Genes: mgin:FRZ54_05350

2. R05614, EC 2.1.1.64
   2-Octaprenyl-3-methyl-5-hydroxy-6-methoxy-1,4-benzoquinone + S-Adenosyl-L-methionine <-> Ubiquinone-8 + S-Adenosyl-homocysteine + 3 H+  (cytosol)
   Genes: lum:CNR27_00725 or trd:THERU_06435 or pel:SAR11G3_00145 or flm:MY04_0299 or rbar:AWN76_011615 or abf:AMK58_28725

3. S-Adenosyl-L-Methionine:3-(All-Trans-Octaprenyl)Benzene-1,2-Diol 2-O-Methyltransferase, EC 2.1.1.222
   2-Octaprenyl-6-hydroxyphenol + S-Adenosyl-L-methionine <-> 2-Octaprenyl-6-methoxyphenol + S-Adenosyl-homocysteine + H+  (cytosol)
   Genes: lum:CNR27_00725 or trd:THERU_06435 or pel:SAR11G3_00145 or flm:MY04_0299 or rbar:AWN76_011615 or abf:AMK58_28725

4. S-Adenosyl-L-Methionine:3-Polyprenylcatechol 1-O-Methyltransferase;, EC 2.1.1.-, 2.1.1.222
   3-Polyprenylcatechol + S-Adenosyl-L-methionine <-> 2-Polyprenyl-6-methoxyphenol + S-Adenosyl-homocysteine + H+  (cytosol)
   Genes: lum:CNR27_00725 or trd:THERU_06435 or pel:SAR11G3_00145 or flm:MY04_0299 or rbar:AWN76_011615 or abf:AMK58_28725

5. R08781, EC 2.1.1.114, 2.1.1.64
   2-Polyprenyl-3-methyl-5-hydroxy-6-methoxy-1,4-benzoquinone + S-Adenosyl-L-methionine <-> S-Adenosyl-homocysteine + Q  (cytosol)
   Genes: lum:CNR27_00725 or trd:THERU_06435 or pel:SAR11G3_00145 or flm:MY04_0299 or rbar:AWN76_011615 or abf:AMK58_28725

6. R08774, EC 2.1.1.201
   2-Polyprenyl-6-methoxy-1,4-benzoquinone + S-Adenosyl-L-methionine <-> 2-Polyprenyl-3-methyl-6-methoxy-1,4-benzoquinone + S-Adenosyl-homocysteine + H+  (cytosol)
   Genes: srd:SD10_11185 or bbd:Belba_1606 or salc:C2138_00950

7. S-Adenosyl-L-Methione:Demethylmenaquinone Methyltransferase, EC 2.1.1.163
   2dmmq7 + S-Adenosyl-L-methionine <-> mql7 + S-Adenosyl-homocysteine + H+  (cytosol)
   Genes: srd:SD10_11185 or bbd:Belba_1606 or salc:C2138_00950

8. S-adenosyl-L-methione:demethylmenaquinol methyltransferase, EC 2.1.1.163
   Demethylmenaquinol + S-Adenosyl-L-methionine <-> S-Adenosyl-homocysteine + H+ + Menaquinol  (cytosol)
   Genes: srd:SD10_11185 or bbd:Belba_1606 or salc:C2138_00950

9. peptidyl-glutamate 4-carboxylase (menaquinone-epoxidizing), EC 4.1.1.90
   2,3-Epoxymenaquinone + Gla protein + H2O + H+ <-> Menaquinol + Gla protein precursor + O2 + CO2  (cytosol)
   Genes: bvo:Pan97_29110 or msd:MYSTI_05511

10. Nadh:Menaquinone Oxidoreductase, EC 1.6.5.2
   NADH + H+ + mql7 <-> NAD + Menaquinol  (cytosol)
   Genes: srat:FY406_07670

11. Peptidyl-Glutamate 4-Carboxylase (2-Methyl-3-Phytyl-1,4-Naphthoquinone-Epoxidizing), EC 4.1.1.90
   Vitamin K1 oxide + H2O + H+ + Gla protein <-> Phytonadiol + O2 + CO2 + Gla protein precursor  (cytosol)
   Genes: bvo:Pan97_29110 or msd:MYSTI_05511

12. 4-hydroxy-3-polyprenylbenzoate carboxy-lyase, EC 4.1.1.-
   2-Polyprenylphenol + CO2 <-> H+ + 4-Hydroxy-3-polyprenylbenzoate  (cytosol)
   Genes: mgot:MgSA37_04194 or pej:FYC62_05020

13. Polyisopentenylpyrolinate:4-hydroxybenzoate nonaprenyltransferase, EC 2.5.1.-, 2.5.1.39
   Polyprenyl diphosphate + 4-Hydroxybenzoate <-> 4-Hydroxy-3-polyprenylbenzoate + PPi + H+  (cytosol)
   Genes: scn:Solca_0551

14. 5-Enolpyruvoyl-6-Hydroxy-2-Succinylcyclohex-3-Ene-1-Carboxylate Pyruvate-Lyase [(1R,6R)-6-Hydroxy-2-Succinylcyclohexa-2,4-Diene-1-Carboxylate-Forming], EC 4.2.99.20
   2-Succinyl-5-enolpyruvyl-6-hydroxy-3-cyclohexene-1-carboxylate -> SHCHC + Pyruvate  (cytosol)
   Genes: elt:FGE20_06370 or anm:GFC28_3292

15. rxn03397_c, EC 2.1.1.201
   2-Octaprenyl-6-methoxy-1,4-benzoquinone + S-Adenosyl-L-methionine -> 2-Octaprenyl-3-methyl-6-methoxy-1,4-benzoquinone + S-Adenosyl-homocysteine + H+  (cytosol)
   Genes: srd:SD10_11185 or bbd:Belba_1606 or salc:C2138_00950

16. rxn04674, EC 2.1.1.163
   Demethylphylloquinone + S-Adenosyl-L-methionine -> Vitamin K1 + S-Adenosyl-homocysteine + H+  (cytosol)
   Genes: srd:SD10_11185 or bbd:Belba_1606 or salc:C2138_00950

17. futalosine ribohydrolase, EC 3.2.2.26
   Futalosine + H2O <-> Dehypoxanthine futalosine + HYXN  (cytosol)
   Genes: pej:FYC62_13115

18. R08588, EC 1.21.-.-
   Dehypoxanthine futalosine -> Cyclic de-hypoxanthine futalosine + 2 H+  (cytosol)
   Genes: vin:AKJ08_0220 or tts:Ththe16_1102 or ttk:TST_1166 or phe:Phep_1588

19. 4-Hydroxybenzoyl-CoA hydrolase, EC 3.1.2.23
   4-Hydroxybenzoyl-CoA + H2O -> CoA + H+ + 4-Hydroxybenzoate  (cytosol)
   Genes: por:APT59_14510

20. All-Trans-Octaprenyl-Diphosphate:4-Hydroxybenzoate 3-Octaprenyltransferase, EC 2.5.1.-, 2.5.1.39
   4-Hydroxybenzoate + Farnesylfarnesylgeraniol -> 3-Octaprenyl-4-hydroxybenzoate + PPi + H+  (cytosol)
   Genes: scn:Solca_0551

21. Tyrosine Transaminase, EC 2.6.1.1, 2.6.1.5, 2.6.1.57
   2-Oxoglutarate + L-Tyrosine <-> p-hydroxyphenylpyruvate + L-Glutamate  (cytosol)
   Genes: fte:Fluta_3931 or mdv:C5Q96_00430 or oho:Oweho_1503

22. 4-Hydroxyphenylpyruvate-Dioxygenase-Rxn.E, EC 1.13.11.27
   O2 + p-hydroxyphenylpyruvate -> Homogentisate + CO2  (cytosol)
   Genes: mesq:C7H62_1297